# LOC_Os02g51280 targets (part 1 of 3)

Organism: Oryza sativa Japonica Group
Source: PlantRegMap

Genes with the motif in their promoter (4088):
LOC_Os04g50030, LOC_Os03g21990, LOC_Os10g06310, LOC_Os12g40800, LOC_Os11g03180, LOC_Os02g51290, LOC_Os07g30774, LOC_Os07g22600, LOC_Os10g25060, LOC_Os12g07110, LOC_Os08g03390, LOC_Os01g68370, LOC_Os11g20040, LOC_Os11g36490, LOC_Os02g27790, LOC_Os11g24800, LOC_Os03g56280, LOC_Os06g01195, LOC_Os01g11170, LOC_Os10g04110, LOC_Os07g30810, LOC_Os06g17760, LOC_Os12g33470, LOC_Os03g10224, LOC_Os03g17860,
LOC_Os02g43850, LOC_Os01g43560, LOC_Os12g23960, LOC_Os05g02780, LOC_Os05g12094, LOC_Os10g20720, LOC_Os05g08990, LOC_Os10g29390, LOC_Os03g16660, LOC_Os01g19350, LOC_Os09g35850, LOC_Os01g07810, LOC_Os01g74520, LOC_Os12g37790, LOC_Os03g17900, LOC_Os01g22600, LOC_Os12g08010, LOC_Os04g28250, LOC_Os08g35500, LOC_Os01g50190, LOC_Os07g47220, LOC_Os07g22450, LOC_Os05g48340, LOC_Os03g10755, LOC_Os03g51050,
LOC_Os12g01300, LOC_Os01g12520, LOC_Os12g23970, LOC_Os02g35080, LOC_Os07g06070, LOC_Os01g34790, LOC_Os03g39520, LOC_Os08g22600, LOC_Os06g40704, LOC_Os10g01006, LOC_Os12g32986, LOC_Os09g10201, LOC_Os11g11850, LOC_Os03g10860, LOC_Os09g36910, LOC_Os11g18520, LOC_Os08g14460, LOC_Os08g07300, LOC_Os11g30950, LOC_Os09g20890, LOC_Os04g56160, LOC_Os06g43250, LOC_Os02g24720, LOC_Os06g31556, LOC_Os05g34890,
LOC_Os03g54930, LOC_Os02g26570, LOC_Os05g48250, LOC_Os01g74350, LOC_Os08g08420, LOC_Os12g15600, LOC_Os01g39950, LOC_Os08g41380, LOC_Os02g10160, LOC_Os02g31080, LOC_Os03g48080, LOC_Os02g05600, LOC_Os05g19010, LOC_Os01g18730, LOC_Os10g24090, LOC_Os11g01760, LOC_Os01g66890, LOC_Os11g37510, LOC_Os01g27520, LOC_Os06g35570, LOC_Os01g09290, LOC_Os03g22530, LOC_Os12g18160, LOC_Os07g21960, LOC_Os10g40370,
LOC_Os01g22090, LOC_Os06g27760, LOC_Os08g09930, LOC_Os11g45170, LOC_Os03g61910, LOC_Os02g55930, LOC_Os02g54470, LOC_Os01g11690, LOC_Os12g18090, LOC_Os03g03190, LOC_Os03g58880, LOC_Os11g08880, LOC_Os03g24080, LOC_Os01g57230, LOC_Os12g25680, LOC_Os07g42260, LOC_Os08g10740, LOC_Os06g48620, LOC_Os02g27990, LOC_Os09g03430, LOC_Os09g21540, LOC_Os03g11400, LOC_Os12g36760, LOC_Os08g44560, LOC_Os11g19400,
LOC_Os06g38980, KIN14I, LOC_Os01g74100, LOC_Os07g39140, LOC_Os01g12440, LOC_Os10g25230, LOC_Os03g61720, LOC_Os08g06890, LOC_Os12g13500, LOC_Os06g51500, LOC_Os01g08630, LOC_Os10g04870, LOC_Os01g32150, LOC_Os10g08590, LOC_Os08g27080, LOC_Os04g38270, LOC_Os07g15710, LOC_Os04g52000, LOC_Os10g10160, LOC_Os03g13940, LOC_Os09g24970, LOC_Os09g19850, LOC_Os02g54750, LOC_Os11g12874, LOC_Os03g17710,
LOC_Os03g30290, LOC_Os01g20920, LOC_Os02g40220, LOC_Os08g31730, LOC_Os11g18600, LOC_Os02g38060, LOC_Os12g36500, LOC_Os03g15470, LOC_Os12g01980, LOC_Os09g12920, LOC_Os04g57910, LOC_Os03g46780, LOC_Os11g17380, LOC_Os07g35340, LOC_Os02g04490, LOC_Os08g32100, LOC_Os01g73040, LOC_Os08g38830, LOC_Os11g40130, LOC_Os04g40740, LOC_Os04g08610, LOC_Os05g28870, LOC_Os09g30970, LOC_Os09g20370, LOC_Os09g36000,
LOC_Os08g36590, LOC_Os05g46570, LOC_Os12g37960, LOC_Os05g25780, LOC_Os03g48740, LOC_Os03g44030, LOC_Os04g18800, LOC_Os08g37310, LOC_Os01g14950, LOC_Os02g40080, LOC_Os06g39600, LOC_Os11g30430, LOC_Os07g08850, LOC_Os09g03370, LOC_Os07g31260, LOC_Os05g31950, LOC_Os03g08270, LOC_Os12g02380, LOC_Os01g74600, LOC_Os11g22470, LOC_Os06g22210, LOC_Os07g35270, LOC_Os02g50750, LOC_Os02g10920, LOC_Os06g09020,
LOC_Os12g40780, LOC_Os04g05370, LOC_Os11g06950, LOC_Os06g04510, LOC_Os12g08140, LOC_Os06g17020, LOC_Os03g09870, LOC_Os03g17570, LOC_Os02g09359, LOC_Os08g19840, LOC_Os03g43880, LOC_Os08g02420, LOC_Os06g48280, LOC_Os01g15330, LOC_Os12g08680, LOC_Os03g39129, LOC_Os09g14190, LOC_Os04g38885, LOC_Os04g11660, LOC_Os08g29180, LOC_Os02g03280, LOC_Os03g29420, LOC_Os01g58730, LOC_Os08g29690, LOC_Os02g07220,
LOC_Os06g19630, LOC_Os02g33980, LOC_Os06g03020, LOC_Os09g20930, LOC_Os01g33410, LOC_Os06g49420, LOC_Os11g01510, LOC_Os01g23690, LOC_Os04g55780, LOC_Os02g02540, LOC_Os01g57470, LOC_Os04g45030, LOC_Os03g39390, LOC_Os03g46550, LOC_Os03g63920, LOC_Os01g13780, LOC_Os09g16720, LOC_Os01g10250, LOC_Os03g18940, LOC_Os12g26650, LOC_Os12g41190, LOC_Os03g07150, LOC_Os02g12460, LOC_Os12g39080, LOC_Os03g14720,
LOC_Os12g32630, LOC_Os11g34230, LOC_Os04g26520, LOC_Os06g02120, LOC_Os09g35620, LOC_Os01g67134, LOC_Os08g08230, LOC_Os07g13770, LOC_Os03g09030, LOC_Os03g47870, LOC_Os03g59700, LOC_Os07g40930, LOC_Os03g55100, LOC_Os06g07140, LOC_Os11g09418, LOC_Os07g17990, LOC_Os01g07270, LOC_Os06g03410, LOC_Os04g33140, LOC_Os11g37980, LOC_Os03g38520, LOC_Os01g56380, LOC_Os04g44170, LOC_Os03g55704, LOC_Os05g10330,
LOC_Os07g32420, LOC_Os07g41330, LOC_Os12g18470, LOC_Os07g37680, LOC_Os04g10770, LOC_Os05g01020, LOC_Os09g01280, LOC_Os12g25880, LOC_Os08g12820, LOC_Os11g11520, LOC_Os01g51660, LOC_Os10g42170, LOC_Os02g53910, LOC_Os09g23110, LOC_Os03g21930, LOC_Os06g28840, LOC_Os10g38100, LOC_Os04g19550, LOC_Os06g10010, LOC_Os04g14370, LOC_Os04g47110, LOC_Os11g33050, LOC_Os05g10930, LOC_Os02g53110, LOC_Os01g14750,
LOC_Os12g22880, LOC_Os05g06890, LOC_Os10g33040, LOC_Os03g21000, LOC_Os11g39460, LOC_Os07g13600, LOC_Os04g04900, LOC_Os03g06950, LOC_Os03g53050, LOC_Os05g48160, LOC_Os06g33130, LOC_Os06g19444, LOC_Os02g05400, LOC_Os06g10300, LOC_Os02g49230, LOC_Os03g43410, LOC_Os12g09600, LOC_Os11g04210, LOC_Os06g33370, LOC_Os06g03980, LOC_Os08g35340, LOC_Os01g22000, LOC_Os06g20370, LOC_Os08g07000, LOC_Os04g33420,
LOC_Os03g36580, LOC_Os01g53950, LOC_Os01g58440, LOC_Os08g24550, LOC_Os04g35830, LOC_Os09g30210, LOC_Os10g34330, LOC_Os11g05850, LOC_Os11g47443, LOC_Os01g73800, LOC_Os03g18710, LOC_Os01g32770, LOC_Os03g05940, LOC_Os07g47900, LOC_Os08g44110, LOC_Os06g02440, LOC_Os06g26290, LOC_Os05g32200, LOC_Os10g41150, LOC_Os11g34470, LOC_Os07g13100, LOC_Os03g19427, LOC_Os05g06680, LOC_Os05g32970, LOC_Os04g47530,
LOC_Os04g09730, LOC_Os10g10929, LOC_Os01g34450, LOC_Os02g19430, LOC_Os04g18790, LOC_Os12g40380, LOC_Os01g04160, LOC_Os04g40030, LOC_Os01g65850, LOC_Os12g32820, LOC_Os02g29480, LOC_Os04g20920, LOC_Os01g19800, LOC_Os07g05240, LOC_Os07g25340, LOC_Os04g59010, LOC_Os04g05510, LOC_Os01g36110, LOC_Os01g13170, LOC_Os12g38470, LOC_Os11g40249, LOC_Os01g34860, LOC_Os02g06930, LOC_Os09g10860, LOC_Os01g41110,
LOC_Os01g64870, LOC_Os11g03410, LOC_Os02g06420, LOC_Os09g10780, ChrSy.fgenesh.gene.66, LOC_Os09g32240, LOC_Os04g12480, LOC_Os05g25660, LOC_Os10g40590, LOC_Os01g65904, LOC_Os07g09020, LOC_Os06g07210, LOC_Os04g04300, LOC_Os06g10900, LOC_Os08g04590, LOC_Os01g24110, LOC_Os01g61530, LOC_Os03g44810, LOC_Os06g11520, LOC_Os08g30380, LOC_Os09g10020, LOC_Os09g19640, LOC_Os12g30200, LOC_Os10g42320, LOC_Os03g03290,
LOC_Os12g37840, LOC_Os04g53720, LOC_Os03g51060, LOC_Os08g25540, LOC_Os06g21090, LOC_Os01g47480, LOC_Os02g58000, LOC_Os03g21490, LOC_Os09g14480, LOC_Os06g19230, LOC_Os02g10180, LOC_Os06g08560, LOC_Os08g09990, LOC_Os08g35740, LOC_Os12g25660, LOC_Os03g57910, LOC_Os06g28144, LOC_Os11g14010, LOC_Os01g46020, LOC_Os06g41010, LOC_Os02g39790, LOC_Os02g54110, LOC_Os05g42270, LOC_Os07g09400, LOC_Os01g46240,
LOC_Os04g39770, LOC_Os04g10210, LOC_Os11g31880, LOC_Os08g11020, LOC_Os08g35100, LOC_Os10g39870, LOC_Os03g60620, LOC_Os09g12270, LOC_Os06g11740, LOC_Os04g03220, LOC_Os12g23110, LOC_Os03g62170, LOC_Os03g49750, LOC_Os11g13830, LOC_Os06g04640, LOC_Os12g07100, LOC_Os09g03310, LOC_Os08g02204, LOC_Os11g22360, LOC_Os04g31790, LOC_Os08g42460, LOC_Os11g29620, LOC_Os02g15670, LOC_Os12g18650, LOC_Os05g04570,
LOC_Os05g43700, LOC_Os03g29980, LOC_Os05g46590, LOC_Os01g21100, LOC_Os02g15360, LOC_Os09g15420, LOC_Os11g01400, LOC_Os04g52960, LOC_Os04g53490, LOC_Os05g29170, LOC_Os05g04530, LOC_Os08g25280, LOC_Os04g17220, LOC_Os07g39650, LOC_Os03g20860, LOC_Os02g18780, LOC_Os12g42570, LOC_Os03g39170, LOC_Os02g01130, LOC_Os08g23060, LOC_Os06g20930, LOC_Os03g17280, LOC_Os05g02020, LOC_Os08g26470, LOC_Os12g37730,
LOC_Os06g03860, LOC_Os01g05010, LOC_Os06g05770, LOC_Os07g29390, LOC_Os05g39230, LOC_Os01g66340, ChrUn.fgenesh.gene.81, LOC_Os01g61690, LOC_Os02g39970, LOC_Os12g13140, LOC_Os10g33270, LOC_Os05g48350, LOC_Os11g14990, LOC_Os01g67070, LOC_Os02g09480, LOC_Os08g14430, LOC_Os03g33380, LOC_Os11g38000, LOC_Os05g14940, LOC_Os05g14030, LOC_Os01g51590, LOC_Os10g26990, LOC_Os03g45800, LOC_Os11g31740, LOC_Os12g39630,
LOC_Os01g27530, LOC_Os01g55120, LOC_Os09g35880, LOC_Os10g15164, LOC_Os10g21690, LOC_Os06g36230, LOC_Os11g06970, LOC_Os05g02230, LOC_Os07g29750, LOC_Os12g21734, LOC_Os07g43870, LOC_Os11g26450, LOC_Os05g40580, LOC_Os01g04630, LOC_Os08g17655, LOC_Os04g34000, LOC_Os10g07574, LOC_Os09g27690, LOC_Os03g08670, LOC_Os05g48380, LOC_Os02g28300, LOC_Os06g02480, LOC_Os01g18280, LOC_Os03g44680, LOC_Os06g48930,
LOC_Os11g37670, LOC_Os08g35530, LOC_Os06g15990, LOC_Os04g45100, LOC_Os12g01955, LOC_Os07g40550, LOC_Os12g13910, LOC_Os07g21970, LOC_Os01g43330, LOC_Os01g35420, LOC_Os05g38270, LOC_Os02g22140, LOC_Os05g16750, LOC_Os11g04990, LOC_Os02g02930, LOC_Os08g40630, LOC_Os01g08580, LOC_Os01g23390, LOC_Os08g21660, LOC_Os05g04340, LOC_Os12g02094, LOC_Os01g36600, LOC_Os06g09280, LOC_Os02g25680, LOC_Os07g38020,
LOC_Os08g27130, LOC_Os06g16820, LOC_Os05g22370, LOC_Os02g15704, LOC_Os01g61450, LOC_Os04g01540, LOC_Os09g12500, LOC_Os01g70790, LOC_Os02g42220, LOC_Os08g40555, LOC_Os07g06166, LOC_Os12g27140, LOC_Os11g05790, LOC_Os01g38390, LOC_Os02g27140, LOC_Os12g39620, LOC_Os05g35170, LOC_Os05g34690, LOC_Os04g41060, LOC_Os03g54830, LOC_Os03g61050, LOC_Os04g33620, LOC_Os12g28720, LOC_Os09g10204, LOC_Os08g13640,
LOC_Os03g42900, LOC_Os11g43450, LOC_Os05g21200, LOC_Os11g05990, LOC_Os07g40260, LOC_Os04g08170, LOC_Os11g43950, LOC_Os05g41110, LOC_Os08g19140, LOC_Os08g27710, LOC_Os05g49260, LOC_Os06g20060, LOC_Os03g27450, LOC_Os02g02170, LOC_Os08g34660, LOC_Os01g03160, LOC_Os07g17184, LOC_Os12g13120, LOC_Os08g33020, LOC_Os05g30900, LOC_Os05g09430, LOC_Os02g52640, LOC_Os04g22140, LOC_Os08g15620, LOC_Os08g25820,
LOC_Os02g50760, LOC_Os02g07990, LOC_Os06g43900, LOC_Os01g05670, LOC_Os07g10890, LOC_Os12g39860, LOC_Os06g37760, LOC_Os09g13010, LOC_Os09g23150, LOC_Os05g41980, LOC_Os01g64140, LOC_Os12g19230, LOC_Os03g15180, LOC_Os03g15820, LOC_Os01g67520, LOC_Os01g46610, LOC_Os03g08730, LOC_Os05g20190, LOC_Os06g41380, LOC_Os07g30310, LOC_Os03g14258, LOC_Os03g07990, LOC_Os02g25350, LOC_Os08g26390, LOC_Os03g53090,
LOC_Os04g40300, LOC_Os08g26920, LOC_Os03g29584, LOC_Os07g41090, LOC_Os03g18729, LOC_Os10g41090, LOC_Os05g13420, LOC_Os02g10370, LOC_Os09g01440, LOC_Os04g40475, LOC_Os09g27740, LOC_Os01g13450, LOC_Os12g40180, LOC_Os04g12690, LOC_Os02g14660, LOC_Os03g56290, LOC_Os07g37550, LOC_Os09g33780, LOC_Os06g45710, LOC_Os05g17140, LOC_Os01g44010, LOC_Os09g15870, LOC_Os04g06790, LOC_Os01g55300, LOC_Os05g10810,
LOC_Os08g42590, LOC_Os04g30000, LOC_Os12g39980, LOC_Os04g18810, LOC_Os09g27460, LOC_Os05g42200, LOC_Os05g27640, LOC_Os10g37480, LOC_Os11g25540, LOC_Os06g31690, LOC_Os01g19570, LOC_Os08g17380, LOC_Os10g10520, LOC_Os04g13690, LOC_Os11g34950, LOC_Os10g36984, LOC_Os07g26360, LOC_Os12g17270, LOC_Os02g19640, LOC_Os02g20550, LOC_Os08g07200, LOC_Os04g39340, LOC_Os04g17200, LOC_Os03g08500, LOC_Os06g07300,
LOC_Os01g10090, LOC_Os01g69080, LOC_Os10g38060, LOC_Os04g02580, LOC_Os04g16480, LOC_Os07g38610, LOC_Os06g35050, LOC_Os01g73770, LOC_Os01g22830, LOC_Os02g31150, LOC_Os09g15400, LOC_Os06g11400, LOC_Os08g14580, LOC_Os01g49090, LOC_Os12g08770, LOC_Os09g29190, LOC_Os03g49640, LOC_Os03g06530, LOC_Os08g31120, LOC_Os04g37904, LOC_Os09g11520, LOC_Os06g06230, LOC_Os06g07340, LOC_Os06g25240, LOC_Os05g46350,
LOC_Os03g19250, LOC_Os04g38060, LOC_Os06g42390, LOC_Os12g38560, LOC_Os06g27550, LOC_Os02g55380, LOC_Os02g30820, LOC_Os03g12850, NINJA4, LOC_Os03g22190, LOC_Os02g10670, LOC_Os04g21990, LOC_Os10g04010, LOC_Os04g28710, LOC_Os01g18790, LOC_Os12g29840, LOC_Os01g35410, LOC_Os05g25640, LOC_Os11g34700, LOC_Os03g27019, LOC_Os12g22670, LOC_Os01g10880, LOC_Os03g64300, LOC_Os10g19850, LOC_Os09g01620,
LOC_Os09g24910, LOC_Os01g64970, LOC_Os07g01890, LOC_Os05g51110, LOC_Os03g47120, LOC_Os02g04610, LOC_Os03g56900, LOC_Os01g03770, LOC_Os05g43060, LOC_Os03g53580, LOC_Os12g25370, LOC_Os09g25400, LOC_Os05g14300, LOC_Os03g52460, LOC_Os01g02470, LOC_Os09g21040, LOC_Os05g44980, LOC_Os05g31920, LOC_Os04g21350, LOC_Os11g07370, LOC_Os08g02840, LOC_Os02g11780, LOC_Os04g45280, LOC_Os05g32140, LOC_Os05g35430,
LOC_Os02g20160, LOC_Os12g15590, LOC_Os09g16750, LOC_Os01g71360, LOC_Os09g27270, LOC_Os08g39600, LOC_Os05g41240, LOC_Os06g48260, LOC_Os04g49170, LOC_Os05g22260, LOC_Os02g38050, LOC_Os08g25140, LOC_Os06g10240, LOC_Os07g37660, LOC_Os02g53770, LOC_Os11g05310, LOC_Os04g54190, LOC_Os01g25020, NINJA1, LOC_Os03g11900, LOC_Os05g11780, LOC_Os01g23144, LOC_Os11g04570, LOC_Os05g17590, LOC_Os10g05360,
LOC_Os12g34810, LOC_Os03g63690, LOC_Os06g47900, LOC_Os01g70450, LOC_Os10g13650, LOC_Os09g04440, LOC_Os01g24120, LOC_Os06g38970, LOC_Os09g24610, LOC_Os08g34460, LOC_Os05g17640, LOC_Os02g54920, LOC_Os03g63310, LOC_Os08g29430, LOC_Os06g38740, LOC_Os06g15490, LOC_Os10g02630, LOC_Os03g49740, LOC_Os09g29910, LOC_Os08g31630, LOC_Os07g37490, LOC_Os04g25560, LOC_Os06g36490, LOC_Os08g43550, LOC_Os11g43710,
LOC_Os07g28590, LOC_Os05g19840, LOC_Os04g15820, LOC_Os01g01810, LOC_Os01g25440, LOC_Os04g32740, LOC_Os01g64550, LOC_Os07g29430, LOC_Os05g23450, LOC_Os07g43070, LOC_Os05g15610, LOC_Os04g55310, LOC_Os04g45821, LOC_Os05g02450, LOC_Os02g57560, LOC_Os09g03440, LOC_Os06g14930, LOC_Os08g42820, LOC_Os06g25720, LOC_Os10g29310, LOC_Os10g24240, LOC_Os01g50670, LOC_Os07g18340, LOC_Os07g29380, LOC_Os05g01960,
LOC_Os06g45930, LOC_Os11g42670, LOC_Os02g20930, LOC_Os07g22710, LOC_Os12g40450, LOC_Os09g29850, LOC_Os11g11600, LOC_Os01g39030, LOC_Os07g29300, LOC_Os09g39260, LOC_Os06g15210, LOC_Os11g46230, LOC_Os11g16810, LOC_Os03g21320, LOC_Os01g68500, LOC_Os06g24000, LOC_Os02g56520, LOC_Os02g18400, LOC_Os12g38890, LOC_Os08g34200, LOC_Os10g29430, LOC_Os09g20320, LOC_Os09g11290, LOC_Os04g41010, LOC_Os04g57720,
LOC_Os03g01750, LOC_Os11g15000, LOC_Os12g32910, LOC_Os10g26190, LOC_Os02g07190, LOC_Os09g29200, LOC_Os08g19170, LOC_Os08g41860, LOC_Os04g46100, LOC_Os02g51050, LOC_Os01g32350, LOC_Os02g08050, LOC_Os02g45710, LOC_Os08g40560, LOC_Os09g02130, LOC_Os02g28150, LOC_Os06g06990, LOC_Os08g33860, LOC_Os07g33997, LOC_Os07g44610, LOC_Os01g07520, LOC_Os01g58910, LOC_Os07g22940, LOC_Os10g27340, LOC_Os01g23000,
LOC_Os10g01710, LOC_Os04g01150, LOC_Os01g67570, LOC_Os05g29800, LOC_Os12g05050, LOC_Os04g47330, LOC_Os07g08460, LOC_Os05g41100, LOC_Os02g05744, LOC_Os10g18910, LOC_Os05g24060, LOC_Os05g02970, LOC_Os09g01160, LOC_Os06g08250, LOC_Os10g41230, LOC_Os06g43810, LOC_Os01g46760, LOC_Os07g46070, LOC_Os08g26140, LOC_Os06g47980, LOC_Os09g07800, LOC_Os02g44830, LOC_Os10g39720, LOC_Os07g38090, LOC_Os12g17810,
LOC_Os07g48160, LOC_Os05g38500, LOC_Os09g38310, LOC_Os05g23720, LOC_Os11g18980, LOC_Os03g47460, LOC_Os02g09910, LOC_Os05g10360, LOC_Os11g47790, LOC_Os03g04320, LOC_Os09g10180, LOC_Os03g01890, LOC_Os12g15505, LOC_Os04g30480, LOC_Os02g38980, LOC_Os02g09130, LOC_Os08g41630, LOC_Os02g09860, LOC_Os04g21580, LOC_Os06g07790, LOC_Os05g47930, LOC_Os05g08030, LOC_Os09g09360, LOC_Os04g55300, LOC_Os02g40150,
LOC_Os04g19820, LOC_Os02g41940, LOC_Os01g28320, LOC_Os08g34310, LOC_Os05g44820, LOC_Os01g64230, LOC_Os07g36140, LOC_Os08g32220, LOC_Os06g48150, LOC_Os02g01940, LOC_Os08g40510, LOC_Os09g33610, ChrUn.fgenesh.gene.66, LOC_Os04g42980, LOC_Os03g03130, LOC_Os08g42880, LOC_Os07g28360, LOC_Os05g49030, LOC_Os11g38260, LOC_Os01g73810, LOC_Os04g01030, LOC_Os04g47912, LOC_Os02g42050, LOC_Os07g41439, LOC_Os09g04370,
LOC_Os03g39407, LOC_Os03g14860, LOC_Os10g25450, LOC_Os02g16930, LOC_Os03g01140, LOC_Os05g18970, LOC_Os08g41340, LOC_Os05g25950, LOC_Os07g04720, LOC_Os05g34880, LOC_Os02g12240, LOC_Os03g45910, LOC_Os08g31810, LOC_Os04g23480, LOC_Os09g36190, LOC_Os03g46370, LOC_Os05g12100, LOC_Os10g42490, LOC_Os10g09030, LOC_Os01g29290, LOC_Os10g03750, LOC_Os08g03430, LOC_Os10g13900, LOC_Os12g31440, LOC_Os11g37090,
LOC_Os07g43810, LOC_Os05g37680, LOC_Os12g19330, LOC_Os01g22010, LOC_Os03g39432, LOC_Os03g15810, LOC_Os09g15770, LOC_Os06g03090, LOC_Os06g21840, LOC_Os09g24430, LOC_Os01g38290, LOC_Os09g20350, LOC_Os10g11110, LOC_Os08g19240, LOC_Os07g02340, LOC_Os02g16650, LOC_Os01g05140, LOC_Os09g34330, LOC_Os08g26630, LOC_Os08g37960, LOC_Os04g38480, LOC_Os03g25400, LOC_Os10g22750, LOC_Os01g22220, LOC_Os12g22240,
LOC_Os05g37990, LOC_Os07g39400, LOC_Os01g37370, LOC_Os01g10195, LOC_Os04g21080, LOC_Os01g46680, LOC_Os01g39840, LOC_Os02g48070, LOC_Os08g03300, LOC_Os12g15640, LOC_Os01g18270, LOC_Os05g15700, LOC_Os08g05470, LOC_Os01g40200, LOC_Os03g59870, LOC_Os03g63300, LOC_Os10g01460, LOC_Os01g04300, LOC_Os01g36080, LOC_Os07g49070, LOC_Os11g33170, LOC_Os07g04050, LOC_Os02g20350, LOC_Os06g45980, LOC_Os05g28490,
LOC_Os12g15130, LOC_Os11g14560, LOC_Os10g40300, LOC_Os09g26820, LOC_Os02g47460, LOC_Os12g09455, LOC_Os08g11720, LOC_Os05g26680, LOC_Os07g10660, LOC_Os11g12650, LOC_Os01g20850, LOC_Os09g05030, LOC_Os12g39090, LOC_Os01g46640, LOC_Os09g29110, LOC_Os03g31230, LOC_Os12g31860, LOC_Os10g07270, LOC_Os06g31100, LOC_Os04g28060, LOC_Os06g51350, LOC_Os10g28190, LOC_Os01g51904, LOC_Os04g46290, LOC_Os04g01970,
LOC_Os05g35000, LOC_Os12g35010, LOC_Os12g19780, LOC_Os06g14070, LOC_Os06g41350, LOC_Os04g31840, LOC_Os02g15720, LOC_Os04g55410, LOC_Os10g24530, LOC_Os03g03050, LOC_Os03g29180, LOC_Os06g10400, LOC_Os11g07050, LOC_Os03g13810, LOC_Os06g08340, LOC_Os07g09384, LOC_Os01g24950, LOC_Os05g28000, LOC_Os09g20910, LOC_Os01g66090, LOC_Os12g40774, LOC_Os02g45140, LOC_Os07g25160, LOC_Os07g41420, LOC_Os05g13590,
LOC_Os03g62700, LOC_Os01g34110, LOC_Os11g14000, LOC_Os05g21080, LOC_Os10g14850, LOC_Os07g47500, LOC_Os06g28570, LOC_Os01g21390, LOC_Os08g02600, LOC_Os02g28970, LOC_Os03g04540, LOC_Os06g24620, LOC_Os02g24660, LOC_Os05g29960, LOC_Os06g36220, LOC_Os05g48180, LOC_Os07g39960, LOC_Os05g37530, LOC_Os03g38240, LOC_Os01g64690, LOC_Os08g21670, LOC_Os03g09090, LOC_Os12g04490, LOC_Os04g18980, LOC_Os05g12540,
LOC_Os04g38914, LOC_Os08g40060, LOC_Os03g37878, LOC_Os11g32260, LOC_Os09g29370, LOC_Os12g09630, LOC_Os05g37090, LOC_Os05g39360, LOC_Os10g37690, LOC_Os05g38850, LOC_Os01g43670, LOC_Os11g47760, LOC_Os05g43910, LOC_Os04g16110, LOC_Os03g24620, LOC_Os01g16110, LOC_Os06g47730, LOC_Os06g22380, LOC_Os11g14500, LOC_Os11g41160, LOC_Os10g20990, LOC_Os01g24720, LOC_Os09g27590, LOC_Os08g27160, LOC_Os11g32369,
LOC_Os05g15300, LOC_Os10g20250, LOC_Os12g34830, LOC_Os06g20760, LOC_Os06g36160, LOC_Os07g10120, LOC_Os06g36270, LOC_Os09g16620, LOC_Os08g29160, LOC_Os11g11500, LOC_Os12g08300, LOC_Os08g27240, LOC_Os09g23660, LOC_Os07g08410, LOC_Os06g35524, LOC_Os11g01580, LOC_Os12g17180, LOC_Os03g12590, LOC_Os02g45480, LOC_Os01g51730, LOC_Os10g07150, LOC_Os08g15444, LOC_Os01g59940, LOC_Os04g33600, LOC_Os07g24090,
LOC_Os10g36710, LOC_Os01g45730, LOC_Os05g32190, LOC_Os09g20480, LOC_Os12g06980, LOC_Os03g08830, LOC_Os09g19150, LOC_Os08g03840, LOC_Os03g01840, LOC_Os06g13610, LOC_Os07g27980, LOC_Os01g01140, LOC_Os06g33759, LOC_Os01g41790, LOC_Os05g11220, LOC_Os03g51230, LOC_Os05g22790, LOC_Os02g12410, LOC_Os08g09260, LOC_Os06g45000, LOC_Os04g16850, LOC_Os03g02450, LOC_Os02g25920, LOC_Os08g43250, LOC_Os04g48710,
LOC_Os09g29840, LOC_Os08g06120, LOC_Os12g27530, LOC_Os02g34210, LOC_Os10g41240, LOC_Os08g04390, LOC_Os08g38720, LOC_Os08g04530, LOC_Os01g23400, LOC_Os01g01580, LOC_Os08g34130, LOC_Os04g28880, LOC_Os03g15033, LOC_Os06g36570, LOC_Os06g04540, LOC_Os04g41900, LOC_Os04g14740, LOC_Os02g48990, LOC_Os02g25630, LOC_Os05g18530, LOC_Os06g28960, LOC_Os03g54890, LOC_Os02g58120, LOC_Os12g35280, LOC_Os12g25040,
LOC_Os01g23010, LOC_Os04g18360, LOC_Os05g16990, LOC_Os07g04150, LOC_Os10g03590, LOC_Os06g26140, LOC_Os01g72940, LOC_Os09g15430, LOC_Os03g38300, LOC_Os04g49394, LOC_Os04g58040, LOC_Os11g43000, LOC_Os07g46470, LOC_Os01g07260, LOC_Os12g29070, LOC_Os06g04560, LOC_Os01g09770, LOC_Os05g29730, LOC_Os08g21450, LOC_Os12g13520, LOC_Os08g44050, LOC_Os04g03180, LOC_Os10g35310, LOC_Os05g24110, LOC_Os06g34410,
LOC_Os07g40270, LOC_Os04g07850, LOC_Os11g34710, LOC_Os03g22960, LOC_Os07g43480, LOC_Os06g06680, LOC_Os11g06410, LOC_Os08g09570, LOC_Os06g41260, LOC_Os10g22580, LOC_Os03g53160, LOC_Os01g05570, LOC_Os02g52410, LOC_Os07g26900, LOC_Os04g07460, LOC_Os11g31060, LOC_Os03g31540, LOC_Os08g10380, LOC_Os04g25410, LOC_Os01g16550, LOC_Os06g42810, LOC_Os07g42580, LOC_Os05g02250, LOC_Os06g38130, LOC_Os11g12220,
LOC_Os03g16250, LOC_Os03g33150, LOC_Os06g50330, LOC_Os09g23730, LOC_Os04g08110, LOC_Os01g04650, LOC_Os08g01610, LOC_Os08g31649, LOC_Os06g01210, LOC_Os04g18030, LOC_Os04g11195, LOC_Os02g47890, LOC_Os04g07090, LOC_Os12g26760, LOC_Os02g16420, LOC_Os01g51120, LOC_Os08g44070, LOC_Os08g44900, LOC_Os04g47770, LOC_Os09g03450, LOC_Os12g39070, LOC_Os12g17170, LOC_Os02g12760, LOC_Os10g31050, LOC_Os01g48970,
LOC_Os06g33590, LOC_Os06g18160, LOC_Os06g04620, LOC_Os04g51172, LOC_Os08g16130, LOC_Os09g25640, LOC_Os05g33710, LOC_Os08g28940, LOC_Os05g02650, LOC_Os05g35274, LOC_Os02g51414, LOC_Os09g35580, LOC_Os11g03750, LOC_Os10g41880, LOC_Os01g40180, LOC_Os09g32310, LOC_Os10g32090, LOC_Os05g43850, LOC_Os03g42464, LOC_Os02g16500, LOC_Os05g47810, LOC_Os07g22950, LOC_Os06g34550, LOC_Os07g02540, LOC_Os05g16664,
LOC_Os02g14860, LOC_Os08g22250, LOC_Os01g12890, LOC_Os01g55840, LOC_Os01g68420, LOC_Os10g39120, LOC_Os12g29920, ChrUn.fgenesh.gene.4, LOC_Os01g54850, LOC_Os11g01420, LOC_Os06g22340, LOC_Os05g13980, LOC_Os01g41850, LOC_Os11g18919, LOC_Os07g32560, LOC_Os02g35600, LOC_Os08g34380, LOC_Os02g06830, LOC_Os05g07870, LOC_Os06g39530, LOC_Os02g37690, LOC_Os07g40470, LOC_Os10g08800, LOC_Os07g20790, LOC_Os12g01310,
LOC_Os02g37270, LOC_Os07g46555, LOC_Os10g08980, LOC_Os02g45470, LOC_Os11g08210, LOC_Os07g12810, LOC_Os02g35180, LOC_Os03g30690, LOC_Os07g10770, LOC_Os07g48440, LOC_Os07g48880, LOC_Os08g19730, LOC_Os02g53400, LOC_Os01g47720, LOC_Os05g04720, LOC_Os08g18860, LOC_Os01g48150, LOC_Os11g02360, LOC_Os05g04630, LOC_Os08g29650, LOC_Os04g43690, LOC_Os10g07280, LOC_Os03g10220, LOC_Os09g24170, LOC_Os09g37510,
LOC_Os08g30820, LOC_Os08g39140, LOC_Os01g53440, LOC_Os07g14860, LOC_Os09g33830, LOC_Os05g07090, LOC_Os04g41930, LOC_Os11g26530, LOC_Os12g39810, LOC_Os03g06220, LOC_Os09g20500, LOC_Os01g37510, LOC_Os08g36610, LOC_Os02g34070, LOC_Os07g03220, LOC_Os09g08610, LOC_Os04g41920, LOC_Os03g02280, LOC_Os09g31970, LOC_Os03g51600, LOC_Os03g29680, LOC_Os03g19070, LOC_Os02g38804, LOC_Os11g25980, LOC_Os01g66810
